Prostaglandin biosynthesis in Sula dactylatra

Class: Lipid metabolism. Proteins placed by automatic annotation (unreviewed entries).

Member: prostaglandin-E synthase (EC 5.3.99.3). Genes: Ptges2 (SULDAC_R05626, A0A850ZXV9)
  prostaglandin H2 = prostaglandin E2 [RHEA:12893]
  prostaglandin H2 = (12S)-hydroxy-(5Z,8E,10E)-heptadecatrienoate + malonaldehyde [RHEA:48644]
Member. Genes: Ptgs1 (SULDAC_R05881, A0A851AS15)
  (9Z,12Z)-octadecadienoate + AH2 + O2 = (9R)-hydroxy-(10E,12Z)-octadecadienoate + A + H2O [RHEA:75447]
  (9Z,12Z)-octadecadienoate + AH2 + O2 = (13S)-hydroxy-(9Z,11E)-octadecadienoate + A + H2O [RHEA:75451]
  (9Z,12Z)-octadecadienoate + AH2 + O2 = (13R)-hydroxy-(9Z,11E)-octadecadienoate + A + H2O [RHEA:75455]
  (9Z,12Z)-octadecadienoate + AH2 + O2 = (9S)-hydroxy-(10E,12Z)-octadecadienoate + A + H2O [RHEA:75459]
Member. Genes: Ptgs2 (SULDAC_R10295, A0A851A864)
  (9Z,12Z)-octadecadienoate + AH2 + O2 = (9R)-hydroxy-(10E,12Z)-octadecadienoate + A + H2O [RHEA:75447]
  (9Z,12Z)-octadecadienoate + AH2 + O2 = (9S)-hydroxy-(10E,12Z)-octadecadienoate + A + H2O [RHEA:75459]
  (9Z,12Z)-octadecadienoate + AH2 + O2 = (13S)-hydroxy-(9Z,11E)-octadecadienoate + A + H2O [RHEA:75451]
  (9Z,12Z)-octadecadienoate + AH2 + O2 = (13R)-hydroxy-(9Z,11E)-octadecadienoate + A + H2O [RHEA:75455]
